EMBL GEMs Myxococcus stipitatus DSM 14675: Citric Acid Cycle
Organism: Myxococcus stipitatus DSM 14675
12 reactions and 16 genes.
The model file names no subsystems; reactions are grouped by the subsystem or pathway that their identifiers have in BiGG, VMH, KEGG or MetaCyc, so a group may be only a fragment of its pathway.

reaction | equation | compartment | EC | gene rule | PMID
AKGDb: Oxoglutarate dehydrogenase (dihydrolipoamide S-succinyltransferase) | CoA + S Succinyldihydrolipoamide => Succinyl-CoA + Dihydrolipoamide | cytosol | 2.3.1.61 | WP_015352190.1 | -
SUCOAS: Succinyl-CoA synthetase (ADP-forming) | ATP + CoA + Succinate <=> ADP + Phosphate + Succinyl-CoA | cytosol | 6.2.1.5 | WP_015349985.1 and WP_015349986.1 | -
FUM: Fumarase | Fumarate + H2O <=> L-Malate | cytosol | 4.2.1.2 | WP_015349228.1 or WP_015352561.1 | -
MDH: Malate dehydrogenase | L-Malate + NAD+ <=> H+ + NADH + Oxaloacetate | cytosol | 1.1.1.37 | WP_015349989.1 or WP_015353454.1 | -
CS: Citrate synthase | Acetyl-CoA + H2O + Oxaloacetate => Citrate + CoA + H+ | cytosol | 2.3.3.3 | WP_015350009.1 or WP_044278352.1 | -
ACONT: Aconitase | Citrate <=> Isocitrate | cytosol | 4.2.1.3 | WP_015346994.1 | -
ACONTb: Aconitase (half-reaction B, Isocitrate hydro-lyase) | Cis-Aconitate + H2O <=> Isocitrate | cytosol | 4.2.1.3 | WP_015346994.1 | -
ICDHyr: Isocitrate dehydrogenase (NADP) | Isocitrate + NADP+ <=> 2-Oxoglutarate + CO2 + NADPH | cytosol | 1.1.1.42 | WP_015349990.1 | -
OXGDC: 2 oxoglutarate decarboxylase | 2-Oxoglutarate + H+ => CO2 + Succinic semialdehyde | cytosol | 4.1.1.71 | WP_015350000.1 | -
ACONTa: Aconitase (half-reaction A, Citrate hydro-lyase) | Citrate <=> Cis-Aconitate + H2O | cytosol | 4.2.1.3 | WP_015346994.1 | -
CITL: Citrate lyase | Citrate => Acetate + Oxaloacetate | cytosol | 4.1.3.6 | WP_015350087.1 | -
SUCD1: Succinate dehydrogenase | FADH2 + Fumarate => FAD + Succinate | cytosol | 1.3.5.1 | WP_015346726.1 and WP_015349987.1 and WP_015349988.1 | -